C5-Branched dibasic acid metabolism - Corynebacterium callunae
KEGG pathway ccn00660
Organism: Corynebacterium callunae (Prokaryotes > Bacteria > Actinomycetota > Corynebacterium)
Projected from a reference pathway through KEGG orthologs, so not all of it need apply to this organism.
Class: Metabolism > Carbohydrate metabolism

## Isoleucine biosynthesis, pyruvate => 2-oxobutanoate (module M00535, partly present)
1) Pyruvate => (R)-2-Methylmalate. Reaction R07399. No gene is listed for this step.
2) (R)-2-Methylmalate <=> 2-Methylmaleate. (R)-2-Methylmalate <=> 2-Methylmaleate + H2O (R03896, EC 4.2.1.35). Catalysed by 3-isopropylmalate/(R)-2-methylmalate dehydratase large subunit: H924_06090; 3-isopropylmalate/(R)-2-methylmalate dehydratase small subunit: leuD (H924_06095).
3) 2-Methylmaleate <=> D-erythro-3-Methylmalate. 2-Methylmaleate + H2O <=> D-erythro-3-Methylmalate (R03898, EC 4.2.1.35). Catalysed by 3-isopropylmalate/(R)-2-methylmalate dehydratase large subunit: H924_06090; 3-isopropylmalate/(R)-2-methylmalate dehydratase small subunit: leuD.
4) D-erythro-3-Methylmalate <=> 2-Oxobutanoate. 2-Oxobutanoate + CO2 + NADH + H+ <=> D-erythro-3-Methylmalate + NAD+ (R00994, EC 1.1.1.85). Catalysed by 3-isopropylmalate dehydrogenase: H924_05930.

## Further reactions
* Pyruvate => (S)-2-Acetolactate. (S)-2-Acetolactate + CO2 <=> 2 Pyruvate (R00226, EC 2.2.1.6). Catalysed by acetolactate synthase I/II/III large subunit: H924_05895; acetolactate synthase I/III small subunit: ilvH (H924_05900).
* Itaconate <=> Itaconyl-CoA. ATP + Itaconate + CoA <=> ADP + Orthophosphate + Itaconyl-CoA (R02404, EC 6.2.1.5). Catalysed by succinyl-CoA synthetase alpha subunit: H924_10750; succinyl-CoA synthetase beta subunit: sucC (H924_10755).
